Organism: Beta vulgaris

Inferred computationally, by protein orthology, from the curated rice pathway; names of forms and residue numbers follow that pathway's proteins.

Steps, following the curated links (steps without a link are placed after those that make their inputs):

(1) dihydroxyacetone phosphate <=> D-glyceraldehyde 3-phosphate [plastid]
DHAP => GA3P
Takes place in: plastid stroma
Catalysed by: LOC104903984, triose-phosphate isomerase activity (EC 5.3.1.1)
Where:
  DHAP = glycerone phosphate(2-)
  GA3P = D-glyceraldehyde 3-phosphate(2-)
Leads to: step 2

(2) D-glyceraldehyde 3-phosphate + NADP+ + orthophosphate <=> 1,3-bisphospho-D-glycerate + NADPH + H+ [plastid]
GA3P + NADP+ + Pi => 1,3-Bisphospho-D-glycerate + NADPH + H+
Takes place in: plastid stroma
Catalysed by: GAPDH complex, glyceraldehyde-3-phosphate dehydrogenase (NADP+) (phosphorylating) activity (EC 1.2.1.13)
Where:
  1,3-Bisphospho-D-glycerate = 3-phosphonato-D-glyceroyl phosphate(4-)
  GAPDH complex = complex of 2 LOC104907408, 2 LOC104901009

(3) alpha-D-glucose + ATP => alpha-D-glucose 6-phosphate + ADP [plastid]
Glc + ATP => Glc6P + ADP
Takes place in: plastid stroma
Catalysed by: LOC104908065, hexokinase activity (EC 2.7.1.1)
Where:
  Glc = alpha-D-glucose
  Glc6P = alpha-D-glucose 6-phosphate(2-)

Members (4): LOC104901009, LOC104903984, LOC104907408, LOC104908065

Pathway: Plastid glycolysis
Plant Reactome R-BVU-1119424; GO: glycolytic process (GO:0006096)

Part of: Carbohydrate metabolism